# Amino acid metabolism > biosynthesis > glutamate family > glutamate-derived amino acids > proline > alternative pathway

Organism: Ceratophyllum demersum
Source: MapMan bin assignment (PLAZA 5.0)

Amino acid metabolism > biosynthesis > glutamate family > glutamate-derived amino acids > proline > alternative pathway > ornithine aminotransferase (1):
CDE01G0123

Identifier: 4.1.1.1.4.2
Parent bin: Amino acid metabolism > biosynthesis > glutamate family > glutamate-derived amino acids > proline
Child terms with annotated genes: Amino acid metabolism > biosynthesis > glutamate family > glutamate-derived amino acids > proline > alternative pathway > ornithine aminotransferase (1)
